RNA processing > RNA surveillance > exosome complex > associated co-factor activities > poly(A) RNA polymerase (TRF4)
Chenopodium quinoa, MapMan bin assignment (PLAZA 5.0)

Identifier: 16.4.1.2.5
Parent bin: RNA processing > RNA surveillance > exosome complex > associated co-factor activities

Genes assigned to this bin (2):
- AUR62029381
- AUR62034287
